Organism: Prunus persica
Source: PpersicaCyc enzyme list, placed on PMN pathways by enzyme name (computationally predicted pathway/genome database)

Steps:
1. hν [cytosol] + 2 plastoquinone + 4 H+ [out] + 2 H2O [in] => 2 plastoquinol + 4 H+ [in] + dioxygen [in] (EC 1.10.3.9)
   enzyme: photosystem II, encoded by Prupe.4G201300, Prupe.5G002700, Prupe.6G309700, Prupe.5G005500, Prupe.1G406000, Prupe.7G029800, Prupe.8G017800, Prupe.7G202600, Prupe.3G011900, Prupe.1G466600, Prupe.4G213200
2. a plastoquinol + 2 oxidized plastocyanin [in] + 2 H+ [out] => a plastoquinone + 4 H+ [in] + 2 reduced plastocyanin [in] (EC 7.1.1.6)
   enzyme: plastoquinol-plastocyanin reductase, encoded by Prupe.1G203800, Prupe.3G228100
3. hν [cytosol] + a reduced plastocyanin [in] + an oxidized ferredoxin [iron-sulfur] cluster [out] => an oxidized plastocyanin [in] + a reduced ferredoxin [iron-sulfur] cluster [out] (EC 1.97.1.12)
   enzyme: photosystem I, encoded by Prupe.1G117500, Prupe.2G198900, Prupe.6G035200, Prupe.4G271200, Prupe.6G361000, Prupe.6G137400, Prupe.4G105600, Prupe.4G088200
4. NADP+ [out] + H+ [out] + 2 reduced ferredoxin [iron-sulfur] cluster [out] <=> 2 oxidized ferredoxin [iron-sulfur] cluster [out] + NADPH [out] (EC 1.18.1.2)
   enzyme: ferredoxin-NADP+ reductase, encoded by Prupe.4G090300, Prupe.7G169200
5. glycerone phosphate + D-glyceraldehyde 3-phosphate <=> β-D-fructofuranose 1,6-bisphosphate (EC 4.1.2.13)
   enzyme: fructose-bisphosphate aldolase, encoded by Prupe.1G319500, Prupe.6G120100, Prupe.7G116500, Prupe.7G165400, Prupe.8G085100, Prupe.7G116600, Prupe.6G029500
   follows step 13
6. β-D-fructofuranose 1,6-bisphosphate + H2O => β-D-fructofuranose 6-phosphate + phosphate (EC 3.1.3.11; location: periplasm (sensu Gram-negative Bacteria), cytosol)
   enzyme: fructose-1,6-bisphosphatase, encoded by Prupe.6G331200, Prupe.1G560800, Prupe.6G267900, Prupe.6G331300, Prupe.8G070500, Prupe.8G028300
7. β-D-fructofuranose 6-phosphate + D-glyceraldehyde 3-phosphate <=> D-erythrose 4-phosphate + D-xylulose 5-phosphate (EC 2.2.1.1)
   enzyme: transketolase, encoded by Prupe.2G143600
8. D-xylulose 5-phosphate <=> D-ribulose 5-phosphate (EC 5.1.3.1)
   enzyme: ribulose-phosphate 3-epimerase, encoded by Prupe.5G197000, Prupe.3G303800
   follows step 16
9. D-ribulose 5-phosphate + ATP => H+ + D-ribulose-1,5-bisphosphate + ADP (EC 2.7.1.19)
   enzyme: phosphoribulokinase, encoded by Prupe.5G024600
   follows step 17
10. D-ribulose-1,5-bisphosphate + CO2 + H2O => 2 3-phospho-D-glycerate + 2 H+ (EC 4.1.1.39)
   enzyme: ribulose bisphosphate carboxylase, encoded by Prupe.1G084500, Prupe.1G311400, Prupe.7G029600, Prupe.3G157200, Prupe.4G198400
11. 3-phospho-D-glycerate + ATP <=> 3-phospho-D-glyceroyl phosphate + ADP (EC 2.7.2.3)
   enzyme: phosphoglycerate kinase, encoded by Prupe.4G133800, Prupe.6G232800, Prupe.4G133900
12. 3-phospho-D-glyceroyl phosphate + NADPH + H+ => D-glyceraldehyde 3-phosphate + phosphate + NADP+ (EC 1.2.1.13)
   enzyme: glyceraldehyde-3-phosphate dehydrogenase, encoded by Prupe.1G234000, Prupe.5G008000, Prupe.5G155800, Prupe.3G300600, Prupe.3G315500, Prupe.4G131700
13. D-glyceraldehyde 3-phosphate <=> glycerone phosphate (EC 5.3.1.1)
   enzyme: triose-phosphate isomerase, encoded by Prupe.6G076300, Prupe.2G236000, Prupe.6G076500, Prupe.8G160500
14. D-sedoheptulose 1,7-bisphosphate <=> glycerone phosphate + D-erythrose 4-phosphate (EC 4.1.2.13)
   no enzyme is linked to this step in the database
15. H2O + D-sedoheptulose 1,7-bisphosphate => D-sedoheptulose 7-phosphate + phosphate (EC 3.1.3.37)
   enzyme: sedoheptulose bisphosphatase, encoded by Prupe.2G245700, Prupe.4G136700
16. D-sedoheptulose 7-phosphate + D-glyceraldehyde 3-phosphate <=> D-ribose 5-phosphate + D-xylulose 5-phosphate (EC 2.2.1.1)
   enzyme: transketolase, encoded by Prupe.2G143600
17. D-ribose 5-phosphate <=> D-ribulose 5-phosphate (EC 5.3.1.6)
   enzyme: ribose-5-phosphate isomerase, encoded by Prupe.6G339900, Prupe.6G341500, Prupe.4G102900, Prupe.1G322200

Genes (64): Prupe.4G201300, Prupe.5G002700, Prupe.6G309700, Prupe.5G005500, Prupe.1G406000, Prupe.7G029800, Prupe.8G017800, Prupe.7G202600, Prupe.3G011900, Prupe.1G466600, Prupe.4G213200, Prupe.1G203800, Prupe.3G228100, Prupe.1G117500, Prupe.2G198900, Prupe.6G035200, Prupe.4G271200, Prupe.6G361000, Prupe.6G137400, Prupe.4G105600, Prupe.4G088200, Prupe.4G090300, Prupe.7G169200, Prupe.1G319500, Prupe.6G120100, Prupe.7G116500, Prupe.7G165400, Prupe.8G085100, Prupe.7G116600, Prupe.6G029500, Prupe.6G331200, Prupe.1G560800, Prupe.6G267900, Prupe.6G331300, Prupe.8G070500, Prupe.8G028300, Prupe.2G143600, Prupe.5G197000, Prupe.3G303800, Prupe.5G024600, Prupe.1G084500, Prupe.1G311400, Prupe.7G029600, Prupe.3G157200, Prupe.4G198400, Prupe.4G133800, Prupe.6G232800, Prupe.4G133900, Prupe.1G234000, Prupe.5G008000, Prupe.5G155800, Prupe.3G300600, Prupe.3G315500, Prupe.4G131700, Prupe.6G076300, Prupe.2G236000, Prupe.6G076500, Prupe.8G160500, Prupe.2G245700, Prupe.4G136700, Prupe.6G339900, Prupe.6G341500, Prupe.4G102900, Prupe.1G322200

Pathway name: oxygenic photosynthesis

Identifier: PHOTOALL-PWY
Synonyms: C3 photosynthesis
Pathway class: Photosynthesis
Sub-pathways: Calvin-Benson-Bassham cycle; photosynthesis light reactions
Linked pathways: CO2 -> CO2 input
Expected taxonomic range: Glaucocystophyceae; Haptophyceae; Rhizaria; stramenopiles; Cryptophyta; Euglenozoa; Rhodophyta; Cyanobacteriota; Viridiplantae

Summary (from the reference record of this pathway):
Photosynthesis is a process in which energy from sunlight is harvested and used to fix CO2 into carbohydrates. Photosynthesis occurrs in bacteria, algae, phytoplankton and higher plants. During photosynthesis the solar energy is trapped by light-harvesting complexes, and used to split a donor molecule, generating high potential electrons that are channeled to NADP+, forming NADPH, which can be used to reduce CO2.

In oxygenic photosynthesis the donor molecule is water, resulting in the release of molecular dioxygen. Some bacteria perform anoxygenic photosynthesis, in which different donor molecules are used for production of high potential electrons. An example are phototrophic sufur bacteria, which use sulfide, releasing molecular sulfur as a by-product.

Photosynthesis is divided into two general subprocesses: the "light reactions" and the "dark reactions". The light reactions comprise the trapping of sunlight, the production of NADPH and ATP, and the release of molecular dioxygen (see photosynthesis light reactions).

The dark reactions, better known as the Calvin-Benson-Bassham cycle, comprise of the use of NADPH and ATP to fix CO2 and produce carbohydrates.
